# Vesicle trafficking > post-Golgi trafficking > clathrin coated vesicle (CCV) machinery > AP-1 trans-Golgi network cargo adaptor complex

Organism: Oryza brachyantha
Source: MapMan bin assignment (PLAZA 5.0)

Vesicle trafficking > post-Golgi trafficking > clathrin coated vesicle (CCV) machinery > AP-1 trans-Golgi network cargo adaptor complex > large subunit gamma (AP1G) (2):
- LOC102706167 (AP-1 complex subunit gamma-2-like)
- LOC102711441 (AP-1 complex subunit gamma-2-like)

Vesicle trafficking > post-Golgi trafficking > clathrin coated vesicle (CCV) machinery > AP-1 trans-Golgi network cargo adaptor complex > large subunit beta (AP1/2B) (1):
- LOC102714080 (beta-adaptin-like protein C)

Vesicle trafficking > post-Golgi trafficking > clathrin coated vesicle (CCV) machinery > AP-1 trans-Golgi network cargo adaptor complex > medium subunit mu (AP1M) (1):
LOC102711493

Vesicle trafficking > post-Golgi trafficking > clathrin coated vesicle (CCV) machinery > AP-1 trans-Golgi network cargo adaptor complex > small subunit sigma (AP1S) (2):
OB03G43300, OB03G45430

Identifier: 22.3.1.2
Parent bin: Vesicle trafficking > post-Golgi trafficking > clathrin coated vesicle (CCV) machinery
Child terms with annotated genes: Vesicle trafficking > post-Golgi trafficking > clathrin coated vesicle (CCV) machinery > AP-1 trans-Golgi network cargo adaptor complex > large subunit gamma (AP1G) (2); Vesicle trafficking > post-Golgi trafficking > clathrin coated vesicle (CCV) machinery > AP-1 trans-Golgi network cargo adaptor complex > large subunit beta (AP1/2B) (1); Vesicle trafficking > post-Golgi trafficking > clathrin coated vesicle (CCV) machinery > AP-1 trans-Golgi network cargo adaptor complex > medium subunit mu (AP1M) (1); Vesicle trafficking > post-Golgi trafficking > clathrin coated vesicle (CCV) machinery > AP-1 trans-Golgi network cargo adaptor complex > small subunit sigma (AP1S) (2)
